A KEGG organism pathway
Organism: Nocardia sputorum (Prokaryotes > Bacteria > Actinomycetota > Nocardia)
Derived from the reference map by orthology, which does not show that the pathway is active here.

Reactions:
- 3-Hydroxy-3-(4-methylpent-3-en-1-yl)glutaryl-CoA => 7-Methyl-3-oxo-6-octenoyl-CoA. 3-Hydroxy-3-(4-methylpent-3-en-1-yl)glutaryl-CoA <=> 7-Methyl-3-oxo-6-octenoyl-CoA + Acetate (R08090, EC 4.1.3.4). Catalysed by hydroxymethylglutaryl-CoA lyase: IFM12276_09020.
- 7-Methyl-3-oxo-6-octenoyl-CoA => 5-Methylhex-4-enoyl-CoA. 7-Methyl-3-oxo-6-octenoyl-CoA + CoA <=> 5-Methylhex-4-enoyl-CoA + Acetyl-CoA (R08091, EC 2.3.1.16). Catalysed by acetyl-CoA acyltransferase: IFM12276_01920, IFM12276_02100, IFM12276_09540, fadA (IFM12276_12440), IFM12276_53800, IFM12276_62120.
- (2E)-5-Methylhexa-2,4-dienoyl-CoA => 3-Hydroxy-5-methylhex-4-enoyl-CoA. (2E)-5-Methylhexa-2,4-dienoyl-CoA + H2O <=> 3-Hydroxy-5-methylhex-4-enoyl-CoA (R08093, EC 4.2.1.17). Catalysed by enoyl-CoA hydratase: paaG_4 (IFM12276_13150), IFM12276_18220, paaG_5 (IFM12276_29650), echA14 (IFM12276_30740), IFM12276_52120; 3-hydroxyacyl-CoA dehydrogenase / enoyl-CoA hydratase / 3-hydroxybutyryl-CoA epimerase: IFM12276_66880.
- 3-Hydroxy-5-methylhex-4-enoyl-CoA => 5-Methyl-3-oxo-4-hexenoyl-CoA. 3-Hydroxy-5-methylhex-4-enoyl-CoA + NAD+ <=> 5-Methyl-3-oxo-4-hexenoyl-CoA + NADH + H+ (R08094, EC 1.1.1.35). Catalysed by 3-hydroxyacyl-CoA dehydrogenase / enoyl-CoA hydratase / 3-hydroxybutyryl-CoA epimerase: IFM12276_66880.
- 5-Methyl-3-oxo-4-hexenoyl-CoA => 3-Methylcrotonyl-CoA. 5-Methyl-3-oxo-4-hexenoyl-CoA + CoA <=> 3-Methylcrotonyl-CoA + Acetyl-CoA (R08095, EC 2.3.1.16). Catalysed by acetyl-CoA acyltransferase: IFM12276_01920, IFM12276_02100, IFM12276_09540, fadA, IFM12276_53800, IFM12276_62120.
- cis-2-Methyl-5-isopropylhexa-2,5-dienoyl-CoA => 3-Hydroxy-2,6-dimethyl-5-methylene-heptanoyl-CoA. cis-2-Methyl-5-isopropylhexa-2,5-dienoyl-CoA + H2O <=> 3-Hydroxy-2,6-dimethyl-5-methylene-heptanoyl-CoA (R06411, EC 4.2.1.17). Catalysed by enoyl-CoA hydratase: paaG_4, IFM12276_18220, paaG_5, echA14, IFM12276_52120; 3-hydroxyacyl-CoA dehydrogenase / enoyl-CoA hydratase / 3-hydroxybutyryl-CoA epimerase: IFM12276_66880.
- trans-2-Methyl-5-isopropylhexa-2,5-dienoyl-CoA => 3-Hydroxy-2,6-dimethyl-5-methylene-heptanoyl-CoA. trans-2-Methyl-5-isopropylhexa-2,5-dienoyl-CoA + H2O <=> 3-Hydroxy-2,6-dimethyl-5-methylene-heptanoyl-CoA (R06412, EC 4.2.1.17). Catalysed by enoyl-CoA hydratase: paaG_4, IFM12276_18220, paaG_5, echA14, IFM12276_52120; 3-hydroxyacyl-CoA dehydrogenase / enoyl-CoA hydratase / 3-hydroxybutyryl-CoA epimerase: IFM12276_66880.
- Links (R)-(+)-Citronellal and Citronellate. (R)-(+)-Citronellal + NAD+ + H2O <=> Citronellate + NADH + H+ (R08087, EC 1.2.1.-). Catalysed by citronellol/citronellal dehydrogenase: IFM12276_66070, IFM12276_67450.
- Links (S)-(-)-Citronellal and Citronellate. (S)-(-)-Citronellal + NAD+ + H2O <=> Citronellate + NADH + H+ (R08096, EC 1.2.1.-). Catalysed by citronellol/citronellal dehydrogenase: IFM12276_66070, IFM12276_67450.
- Links beta-Citronellol and (R)-(+)-Citronellal. beta-Citronellol + NAD+ <=> (R)-(+)-Citronellal + NADH + H+ (R10125, EC 1.1.1.-). Catalysed by citronellol/citronellal dehydrogenase: IFM12276_66070, IFM12276_67450.
- Links (-)-Citronellol and (S)-(-)-Citronellal. (-)-Citronellol + NAD+ <=> (S)-(-)-Citronellal + NADH + H+ (R10126, EC 1.1.1.-). Catalysed by citronellol/citronellal dehydrogenase: IFM12276_66070, IFM12276_67450.

This pathway is Pinene, camphor and geraniol degradation - Nocardia sputorum.
KEGG pathway nspu00907
Class: Metabolism > Metabolism of terpenoids and polyketides
